Organism: Aquilegia oxysepala
Source: MapMan bin assignment (PLAZA 5.0)

Genes assigned to this bin (1):
- Aqoxy7G03320

MapMan bin: Protein biosynthesis > organelle machinery > plastidial ribosome > large ribosomal subunit proteome > component psRPL35
Identifier: 17.7.2.1.30
Parent bin: Protein biosynthesis > organelle machinery > plastidial ribosome > large ribosomal subunit proteome
